Organism: Carnobacterium maltaromaticum LMA28. Proteins placed by automatic annotation (unreviewed entries).

Member: beta-ketoacyl-[acyl-carrier-protein] synthase III (EC 2.3.1.180); branched-chain beta-ketoacyl-[acyl-carrier-protein] synthase (EC 2.3.1.300). Genes: fabH (BN424_2025, K8ESC6)
  malonyl-[ACP] + acetyl-CoA + H(+) = 3-oxobutanoyl-[ACP] + CO2 + CoA [RHEA:12080]
  2-methylpropanoyl-CoA + malonyl-[ACP] + H(+) = 4-methyl-3-oxopentanoyl-[ACP] + CO2 + CoA [RHEA:42268]
  3-methylbutanoyl-CoA + malonyl-[ACP] + H(+) = 5-methyl-3-oxohexanoyl-[ACP] + CO2 + CoA [RHEA:42272]
  (2S)-2-methylbutanoyl-CoA + malonyl-[ACP] + H(+) = (4S)-4-methyl-3-oxohexanoyl-[ACP] + CO2 + CoA [RHEA:42276]
Member: 3-oxoacyl-[acyl-carrier-protein] reductase (EC 1.1.1.100). Genes: fabG (BN424_2021, K8E4J5)
  a (3R)-hydroxyacyl-[ACP] + NADP(+) = a 3-oxoacyl-[ACP] + NADPH + H(+) [RHEA:17397]
Member: beta-ketoacyl-[acyl-carrier-protein] synthase I (EC 2.3.1.41); beta-ketoacyl-[acyl-carrier-protein] synthase II (EC 2.3.1.179). Genes: fabF (BN424_2020, K8ESC1)
  a fatty acyl-[ACP] + malonyl-[ACP] + H(+) = a 3-oxoacyl-[ACP] + holo-[ACP] + CO2 [RHEA:22836]
  (9Z)-hexadecenoyl-[ACP] + malonyl-[ACP] + H(+) = 3-oxo-(11Z)-octadecenoyl-[ACP] + holo-[ACP] + CO2 [RHEA:55040]
Other members. Genes: accB (BN424_2019, K8E4N3), acpA (BN424_2024, K8E4N6), acpP (BN424_1472, K8EGH3)

Pathway: fatty acid biosynthesis (lipid metabolism) in Carnobacterium maltaromaticum LMA28.
